UDP-alpha-D-xylose biosynthesis in Pedobacter psychroterrae

Class: Nucleotide-sugar biosynthesis. Proteins placed by automatic annotation (unreviewed entries).

Other members. Genes: EZ437_00080 (A0A4R0NRG1)
